Glycerophospholipid metabolism in Bacteroides togonis (metagenomic species pangenome msp_0187)
Subsystem of Gut microbiome atlas model msp_0187, a genome-scale metabolic model of Bacteroides togonis (metagenomic species pangenome msp_0187). It holds 17 reactions.
The model file names no subsystems; reactions are grouped by the subsystem or pathway that their identifiers have in BiGG, VMH, KEGG or MetaCyc, so a group may be only a fragment of its pathway.

reaction | equation | compartment | EC | gene rule | PMID
rxn00758: sn-Glycero-3-phosphocholine glycerophosphohydrolase | H2O + Glycerophosphocholine -> Glycerol-3-phosphate + Choline | cytosol | 3.1.4.2, 3.1.4.46 | - | -
rxn00616: sn-Glycerol-3-phosphate:(acceptor) 2-oxidoreductase | FAD + Glycerol-3-phosphate <-> Glycerone-phosphate + FADH2 | cytosol | 1.1.99.5 | - | -
rxn00611: sn-Glycerol-3-phosphate:NAD+ 2-oxidoreductase | NADH + H+ + Glycerone-phosphate -> NAD + Glycerol-3-phosphate | cytosol | 1.1.1.8, 1.1.1.94, 1.1.1.261 | - | -
rxn06045: CDPdiacylglycerol:sn-glycerol-3-phosphate 3-phosphatidyltransferase | Glycerol-3-phosphate + CDP-diacylglycerol -> CMP + Phosphatidylglycerophosphate | cytosol | 2.7.8.5 | - | -
rxn06080: Phosphatidylglycerophosphate phosphohydrolase | H2O + Phosphatidylglycerophosphate -> Phosphate + H+ + Phosphatidylglycerol | cytosol | 3.1.3.27 | - | -
rxn06081 | CDP-diacylglycerol + Phosphatidylglycerol -> CMP + Cardiolipin | cytosol | 2.7.8.- | - | -
rxn07267: cardiolipin synthase | 2 Phosphatidylglycerol <-> Glycerol + Cardiolipin | cytosol | 2.7.8.- | - | -
rxn01073: sn-Glycero-3-phosphoethanolamine glycerophosphohydrolase | H2O + Glycerophosphoethanolamine -> Glycerol-3-phosphate + Aminoethanol | cytosol | 3.1.4.2, 3.1.4.46 | - | -
rxn01380: CTP:choline-phosphate cytidylyltransferase | CTP + Phosphocholine <-> PPi + CDPcholine | cytosol | 2.7.7.15 | - | -
rxn06043: CTP:phosphatidate cytidyltransferase | CTP + 1,2-diacyl-sn-glycerol 3-phosphate <-> PPi + CDP-diacylglycerol | cytosol | 2.7.7.41 | - | -
rxn06090: Phsophatidyl-L-serine carboxy-lyase | H+ + ps_BS -> CO2 + Phosphatidylethanolamine | cytosol | 4.1.1.65 | - | -
rxn06091: S-Adenosyl-L-methionine:phosphatidylethanolamine N-methyltransferase | S-Adenosyl-L-methionine + Phosphatidylethanolamine -> S-Adenosyl-homocysteine + H+ + Phosphatidyl-N-methylethanolamine | cytosol | 2.1.1.17 | - | -
rxn04682: S-Adenosyl-L-methionine:phosphodimethylethanolamine | S-Adenosyl-homocysteine + H+ + Phosphocholine -> S-Adenosyl-L-methionine + Phosphodimethylethanolamine | cytosol | 2.1.1.103 | - | -
rxn01478: S-Adenosyl-L-methionine:ethanolamine-phosphate N-methyltransferase | S-Adenosyl-L-methionine + Phosphoethanolamine -> S-Adenosyl-homocysteine + H+ + N-Methylethanolamine phosphate | cytosol | 2.1.1.103 | - | -
rxn05970: S-Adenosyl-L-methionine:phosphatidyl-N-methylethanolamine | S-Adenosyl-homocysteine + H+ + Lecithin -> S-Adenosyl-L-methionine + Phosphatidyl-N-dimethylethanolamine | cytosol | 2.1.1.71 | - | -
rxn04681: S-Adenosyl-L-methionine:methylethanolamine phosphate | S-Adenosyl-L-methionine + N-Methylethanolamine phosphate -> S-Adenosyl-homocysteine + H+ + Phosphodimethylethanolamine | cytosol | 2.1.1.103 | - | -
rxn06376: S-Adenosyl-L-methionine:phosphatidyl-N-methylethanolamine | S-Adenosyl-L-methionine + Phosphatidyl-N-methylethanolamine <-> S-Adenosyl-homocysteine + Phosphatidyl-N-dimethylethanolamine | cytosol | 2.1.1.71 | - | -